Alanine and Aspartate Metabolism in Cryobacterium arcticum PAMC 27867
Subsystem of EMBL GEMs Cryobacterium arcticum PAMC 27867, a genome-scale metabolic model of Cryobacterium arcticum PAMC 27867. It holds 4 reactions and 7 genes.
The model file names no subsystems; reactions are grouped by the subsystem or pathway that their identifiers have in BiGG, VMH, KEGG or MetaCyc, so a group may be only a fragment of its pathway.

1. L-alanine transaminase (ALATA_L), EC 2.6.1.2
   2-Oxoglutarate + L-Alanine <-> L-Glutamate + Pyruvate  (cytosol)
   Genes: WP_066598494.1 or WP_066599159.1

2. Aspartate transaminase (ASPTA), EC 2.6.1.1
   2-Oxoglutarate + L-Aspartate <-> L-Glutamate + Oxaloacetate  (cytosol)
   Genes: WP_066598675.1 or WP_084020536.1 or WP_084021426.1

3. Asparagine synthase (glutamine-hydrolysing) (ASNS1), EC 6.3.5.4
   L-Aspartate + ATP + L-Glutamine + H2O -> AMP + L-Asparagine + L-Glutamate + H+ + Diphosphate  (cytosol)
   Genes: WP_066597987.1

4. L-aspartase (ASPT), EC 4.3.1.1
   L-Aspartate -> Fumarate + Ammonium  (cytosol)
   Genes: WP_084020727.1

Genes: WP_066598494.1, WP_066599159.1, WP_066597987.1, WP_084020727.1, WP_066598675.1, WP_084020536.1, WP_084021426.1